Glutathione metabolism in Eggerthella lenta 28B
Subsystem of AGORA2 Eggerthella lenta 28B, a genome-scale metabolic model of Eggerthella lenta 28B, version 2.01. It holds 4 reactions and 10 genes.

1. Alanyl Aminopeptidase (Cys-Gly) (AMPTASECG), EC 3.4.11.1, 3.4.11.2, 3.4.11.23, 3.4.13.-, 3.4.13.18
   L-cysteinylglycine + Water → L-cysteine + Glycine  (cytosol)
   Genes: (Eggerthella_lenta_28B.CDS.266 or Eggerthella_lenta_28B.CDS.266_CDS or Eggerthella_lenta_28B.CDS.740_CDS or Eggerthella_lenta_28B.CDS.740) or (Eggerthella_lenta_28B.CDS.2137_CDS or Eggerthella_lenta_28B.CDS.1742 or Eggerthella_lenta_28B.CDS.1742_CDS or Eggerthella_lenta_28B.CDS.2137)
   Rhea 28786; KEGG R00899; MetaNetX MNXR95828

2. Gamma-glutamyltransferase (GGTA), EC 2.3.2.2
   L-cysteinylglycine + L-glutamate → Reduced glutathione + Water  (cytosol)
   MetaNetX MNXR31648

3. Glutathione: 15-HPETE oxidoreductase (GOR)
   15(S)-HPETE(1-) + 2 Reduced glutathione ⇌ Oxidized glutathione + Water + (15S)-15-Hydroxy-5,8,11-cis-13-trans-eicosatetraenoate  (cytosol)
   Genes: Eggerthella_lenta_28B.CDS.984_CDS or Eggerthella_lenta_28B.CDS.984

4. Glutathione Peroxidase (GTHP), EC 1.11.1.9
   2 Reduced glutathione + Hydrogen peroxide → Oxidized glutathione + 2 Water  (cytosol)
   Genes: (Eggerthella_lenta_28B.CDS.984_CDS or Eggerthella_lenta_28B.CDS.984) or (Eggerthella_lenta_28B.CDS.984_CDS or Eggerthella_lenta_28B.CDS.984)
   MetaNetX MNXR2828

Genes: Eggerthella_lenta_28B.CDS.266, Eggerthella_lenta_28B.CDS.266_CDS, Eggerthella_lenta_28B.CDS.740_CDS, Eggerthella_lenta_28B.CDS.740, Eggerthella_lenta_28B.CDS.2137_CDS, Eggerthella_lenta_28B.CDS.1742, Eggerthella_lenta_28B.CDS.1742_CDS, Eggerthella_lenta_28B.CDS.2137, Eggerthella_lenta_28B.CDS.984_CDS, Eggerthella_lenta_28B.CDS.984